Organism: Massilia putida 6NM-7, genome GCF_001941825.1 (Betaproteobacteria); 13 of 25 orthologous groups of one pathway present.

- TssA, Type VI secretion system cap component TssA/VasJ/EvfE, contains ImpA_N domain (COG3515): BVG12_RS30255 (WP_075795639.1, 326 aa)
- TssB, Type VI secretion system sheath component TssB/VipA/Hcp2 (COG3516): BVG12_RS30230 (WP_075795634.1, 172 aa)
- TssC, Type VI secretion system sheath component TssC/VipB (COG3517): BVG12_RS30235 (WP_075795635.1, 497 aa)
- TssD, Type VI secretion system tube protein TssD/Hcp (COG3157): BVG12_RS30240 (WP_075795636.1, 163 aa)
- TssE, Type VI secretion system baseplate component TssE (COG3518): BVG12_RS13565 (WP_075792848.1, 159 aa), BVG12_RS30245 (WP_075795637.1, 163 aa)
- TssF, Type VI secretion system baseplate component TssF/VasA (COG3519): BVG12_RS13570 (WP_075792849.1, 606 aa), BVG12_RS31940 (WP_075795927.1, 608 aa)
- TssG, Type VI secretion system baseplate component TssG (COG3520): BVG12_RS13575 (WP_083685022.1, 348 aa), BVG12_RS31945 (WP_075795928.1, 336 aa)
- TssI, Type VI secretion system spike component VgrG/TssI (COG3501): BVG12_RS13580 (WP_075792850.1, 878 aa), BVG12_RS15615 (WP_075793206.1, 880 aa), BVG12_RS33060 (WP_075796712.1, 936 aa)
- TssJ, Type VI secretion system outer membrane lipoprotein TssJ/VasD/EvfM/SciN (COG3521): BVG12_RS30220 (WP_075795632.1, 187 aa)
- TssK, Type VI secretion system baseplate component TssK/ImpJ/VasE (COG3522): BVG12_RS13560 (WP_075792847.1, 444 aa), BVG12_RS30215 (WP_075795631.1, 448 aa)
- TssL, Type VI secretion system membrane component TssL/VasF/DotU (COG3455): BVG12_RS30210 (WP_075795630.1, 252 aa)
- PAAR, Type VI secretion system tip component, contains N-terminal Pro-Ala-Ala-Arg (PAAR) domain (COG4104): BVG12_RS13595 (WP_179966286.1, 84 aa)
- TagF, Type VI secretion system regulator TagF/ImpM/SciT (COG3913): BVG12_RS30200 (WP_229503755.1, 329 aa)
Not found in this genome: TssM (COG3523), TssN (COG6047), TssO (COG6048), Fha1 (COG3456), TagJ (COG4455), TagO (COG6040), Tai4 (COG6045), Tsi6 (COG6042), Tsi6 (COG6043), TsiV (COG6046), Tae4 (COG6044), VasL (COG6041)

Pathway or system: Type VI secretion system.
